Membrane Metabolism in Gordonia sihwensis NBRC 108236
Subsystem of EMBL GEMs Gordonia sihwensis NBRC 108236, a genome-scale metabolic model of Gordonia sihwensis NBRC 108236. It holds 9 reactions and 1 gene.
The model file names no subsystems; reactions are grouped by the subsystem or pathway that their identifiers have in BiGG, VMH, KEGG or MetaCyc, so a group may be only a fragment of its pathway.

reaction | equation | compartment | EC | gene rule | PMID
FASm220 | 3 H+ + (S)-Methylmalonyl-CoA + 2 NADPH + Arachidic acid => CO2 + CoA + H2O + 2 NADP+ + Methyl behenic acid | cytosol | - | WP_006896311.1 | -
FASm240 | 3 H+ + (S)-Methylmalonyl-CoA + 2 NADPH + Methyl behenic acid => CO2 + CoA + H2O + 2 NADP+ + Dimethyl lignoceric acid | cytosol | - | WP_006896311.1 | -
FASm260 | 3 H+ + (S)-Methylmalonyl-CoA + 2 NADPH + Dimethyl lignoceric acid => CO2 + CoA + H2O + 2 NADP+ + Tri-methyl hexacosanoate | cytosol | - | WP_006896311.1 | -
FASm280 | 3 H+ + (S)-Methylmalonyl-CoA + 2 NADPH + Tri-methyl hexacosanoate => CO2 + CoA + H2O + 2 NADP+ + Tetra-methyl octacosanoate | cytosol | - | WP_006896311.1 | -
PDIMAS | 2 H+ + 2 Tetra-methyl octacosanoate + Phthiocerol A => 2 H2O + Phthiocerol dimycocerosate A (Mtb) | cytosol | - | - | -
PREPTHS | 14 H+ + 2 Malonyl-CoA + 2 (S)-Methylmalonyl-CoA + 10 NADPH + Eicosanoyl-ACP (n-C20:0) => 2 CO2 + 4 CoA + 5 H2O + 10 NADP+ + Phthiocerol precursor bound ACP | cytosol | - | - | -
PREPHACPH | H2O + Phthiocerol precursor bound ACP => Acyl carrier protein + H+ + Phthiocerol precursor | cytosol | - | - | -
PHTHDLS | H+ + Phthiocerol precursor => CO2 + Phthiodolone | cytosol | - | - | -
PHTHS | S-Adenosyl-L-methionine + NADPH + Phthiodolone => S-Adenosyl-L-homocysteine + NADP+ + Phthiocerol A | cytosol | - | - | -